Cytoskeleton in muscle cells - Pongo abelii (Sumatran orangutan)
KEGG pathway pon04820
Organism: Pongo abelii (Sumatran orangutan) (Eukaryotes > Animals > Mammals > Primates)
Genes are placed on KEGG's reference pathway by orthology. The organism may not use every step.
Class: Cellular Processes > Cell motility

Genes
* AMPD2 (100172675): AMP deaminase 2 [K01490; EC 3.5.4.6]
* AMPD1 (100445019): AMP deaminase 1 isoform X2 [K01490; EC 3.5.4.6]
* AMPD3 (100449661): AMP deaminase 3 isoform X1 [K01490; EC 3.5.4.6]
* ATP1A2 (100172203): sodium/potassium-transporting ATPase subunit alpha-2 [K01539; EC 7.2.2.13]
* ATP1A1 (100174388): sodium/potassium-transporting ATPase subunit alpha-1 [K01539; EC 7.2.2.13]
* ATP1A3 (100440055): sodium/potassium-transporting ATPase subunit alpha-3 isoform X1 [K01539; EC 7.2.2.13]
* ATP1A4 (100451523): sodium/potassium-transporting ATPase subunit alpha-4 isoform X1 [K01539; EC 7.2.2.13]
* ATP1B1 (100173011): sodium/potassium-transporting ATPase subunit beta-1 [K01540]
* ATP1B2 (100434842): sodium/potassium-transporting ATPase subunit beta-2 [K01540]
* ATP1B4 (100440451): protein ATP1B4 isoform X1 [K01540]
* ATP1B3 (100447776): sodium/potassium-transporting ATPase subunit beta-3 isoform X1 [K01540]
* ENO2 (100172745): gamma-enolase [K01689; EC 4.2.1.11]
* ENO1 (100173448): alpha-enolase [K01689; EC 4.2.1.11]
* ENO3 (100461201): beta-enolase isoform X1 [K01689; EC 4.2.1.11]
* FMN2 (100460554): formin-2 isoform X1 [K02184]
* DAAM1 (100171665): disheveled-associated activator of morphogenesis 1 isoform X1 [K04512]
* DAAM2 (100441170): disheveled-associated activator of morphogenesis 2 [K04512]
* THBS3 (100443331): thrombospondin-3 isoform X7 [K04659]
* COMP (100447159): cartilage oligomeric matrix protein [K04659]
* THBS2 (100455895): thrombospondin-2 [K04659]
* THBS4 (100461836): thrombospondin-4 [K04659]
* DCN (100434577): decorin [K04660]
* LAMA1 (100438698): laminin subunit alpha-1 isoform X2 [K05637]
* LAMA2 (100458901): laminin subunit alpha-2 isoform X1 [K05637]
* ACTB (100173832): actin, cytoplasmic 1 [K05692]
* ACTG1 (100441387): actin, cytoplasmic 2 isoform X2 [K05692]
* VCL (100432920): vinculin isoform X2 [K05700]
* FN1 (100449704): fibronectin isoform X1 [K05717]
* ITGB1 (100172223): integrin beta-1 precursor [K05719]
* MYL1 (100440525): myosin light chain 1/3, skeletal muscle isoform isoform X1 [K05738]
* DIAPH1 (100437504): LOW QUALITY PROTEIN: protein diaphanous homolog 1 [K05740]
* DIAPH2 (100431376): protein diaphanous homolog 2 [K05741]
* DIAPH3 (100174272): protein diaphanous homolog 3 [K05745]
* TNNC1 (100461583): troponin C, slow skeletal and cardiac muscles [K05865]
* SPTAN1 (100450131): spectrin alpha chain, non-erythrocytic 1 isoform X5 [K06114]
* SPTBN5 (100447256): spectrin beta chain, non-erythrocytic 5 [K06115]
* SPTBN1 (100448628): spectrin beta chain, non-erythrocytic 1 isoform X1 [K06115]
* SPTBN4 (100452185): spectrin beta chain, non-erythrocytic 4 isoform X1 [K06115]
* COL1A1 (100438152): collagen alpha-1(I) chain [K06236]
* COL1A2 (100439107): collagen alpha-2(I) chain isoform X2 [K06236]
* COL4A4 (100443710): collagen alpha-4(IV) chain isoform X2 [K06237]
* COL4A3 (100444077): collagen alpha-3(IV) chain isoform X1 [K06237]
* COL4A1 (100444160): collagen alpha-1(IV) chain [K06237]
* COL4A2 (100444523): collagen alpha-2(IV) chain isoform X1 [K06237]
* COL4A6 (100457450): collagen alpha-6(IV) chain isoform X2 [K06237]
* COL4A5 (100457807): collagen alpha-5(IV) chain isoform X1 [K06237]
* COL6A5 (100431604): collagen alpha-5(VI) chain [K06238]
* COL6A6 (100434628): collagen alpha-6(VI) chain [K06238]
* COL6A3 (100459849): collagen alpha-3(VI) chain isoform X1 [K06238]
* COL6A1 (100460129): collagen alpha-1(VI) chain [K06238]
* COL6A2 (100461602): collagen alpha-2(VI) chain isoform X1 [K06238]
* 100461955: collagen alpha-4(VI) chain-like [K06238]
* AGRN (100460940): agrin [K06254]
* HSPG2 (100446648): basement membrane-specific heparan sulfate proteoglycan core protein isoform X1 [K06255]
* HSPG2 (129056643): basement membrane-specific heparan sulfate proteoglycan core protein [K06255]
* SDC1 (100445155): syndecan-1 [K06257]
* DAG1 (100447405): dystroglycan [K06265]
* TLN1 (100441699): talin-1 [K06271]
* TLN2 (100451531): talin-2 [K06271]
* ZYX (100457348): zyxin [K06273]
* ITGA2B (100452800): integrin alpha-IIb [K06476]
* ITGA1 (100439453): integrin alpha-1 [K06480]
* ITGA3 (100459915): integrin alpha-3 [K06482]
* ITGA4 (100441139): integrin alpha-4 [K06483]
* ITGA5 (100453984): integrin alpha-5 isoform X2 [K06484]
* ITGA6 (100442478): integrin alpha-6 isoform X1 [K06485]
* ITGAV (100451792): integrin alpha-V isoform X1 [K06487]
* ITGB3 (100445345): integrin beta-3 isoform X2 [K06493]
* ITGB4 (100453768): integrin beta-4 isoform X2 [K06525]
* ITGA7 (100439761): integrin alpha-7 isoform X1 [K06583]
* ITGA8 (100442074): integrin alpha-8 isoform X1 [K06584]
* ITGA9 (100433501): integrin alpha-9 isoform X2 [K06585]
* ITGA10 (100461052): integrin alpha-10 isoform X1 [K06586]
* ITGA11 (100454617): integrin alpha-11 isoform X1 [K06587]
* ITGB5 (100449826): integrin beta-5 isoform X1 [K06588]
* ITGB6 (100171913): integrin beta-6 [K06589]
* ITGB7 (100440010): integrin beta-7 [K06590]
* ITGB8 (100459025): integrin beta-8 isoform X1 [K06591]
* VCAN (100442387): versican core protein isoform X1 [K06793]
* FBN1 (100457874): fibrillin-1 isoform X1 [K06825]
* NID2 (100440019): nidogen-2 isoform X1 [K06826]
* NID1 (100441112): nidogen-1 [K06826]
* DSG2 (100456327): desmoglein 2 [K07597]
* DSC2 (100453642): desmocollin 2 [K07601]
* VIM (100936414): vimentin [K07606]
* DES (100452417): desmin [K07610]
* LMNB1 (100431365): lamin-B1 isoform X1 [K07611]
* LMNB2 (100454505): lamin-B2 [K07611]
* BGN (100172504): biglycan [K08118]
* COL9A3 (100431991): LOW QUALITY PROTEIN: collagen alpha-3(IX) chain [K08131]
* COL9A2 (100445025): collagen alpha-2(IX) chain [K08131]
* COL9A1 (100446946): collagen alpha-1(IX) chain isoform X1 [K08131]
* CAPN3 (100449804): calpain-3 isoform X2 [K08573; EC 3.4.22.54]
* ANK2 (100436372): ankyrin-2 isoform X3 [K09255]
* ANK3 (100174609): ankyrin-3 [K09259]
* TPM3 (100174017): tropomyosin alpha-3 chain [K09290]
* CSRP1 (100172103): cysteine and glycine-rich protein [K09377]
* CSRP3 (100434056): cysteine and glycine-rich protein [K09377]
* CSRP2 (100441851): cysteine and glycine-rich protein [K09377]
* JUP (100440279): junction plakoglobin [K10056]
* MYL2 (100462280): myosin regulatory light chain 2, ventricular/cardiac muscle isoform isoform X3 [K10351]
* MYH10 (100172761): myosin-10 isoform X3 [K10352]
* MYH9 (100450821): myosin-9 [K10352]
* MYH14 (100454406): myosin-14 isoform X1 [K10352]
* MYH11 (100937476): myosin heavy chain 9/10/11/14 [K10352]
* ACTA1 (100172818): actin, alpha skeletal muscle [K10354]
* CAPZA2 (100173940): F-actin-capping protein subunit alpha-2 [K10364]
* CAPZA1 (100174121): F-actin-capping protein subunit alpha-1 [K10364]
* CAPZA3 (100442447): F-actin-capping protein subunit alpha-3 [K10364]
* 100443458: LOW QUALITY PROTEIN: F-actin-capping protein subunit alpha-1 [K10364]
* CAPZB (100174717): F-actin-capping protein subunit beta [K10365]
* TMOD1 (100443166): tropomodulin-1 [K10370]
* TMOD2 (100445021): tropomodulin-2 [K10370]
* TMOD3 (100446020): tropomodulin-3 [K10370]
* TMOD4 (129058774): tropomodulin [K10370]
* TNNI1 (100432511): troponin I, slow skeletal muscle [K10371]
* TNNT1 (100444696): troponin T, slow skeletal muscle isoform X1 [K10372]
* TPM1 (100172445): tropomyosin alpha-1 chain [K10373]
* TPM2 (100442068): tropomyosin beta chain isoform X3 [K10374]
* TPM4 (100439681): tropomyosin alpha-4 chain isoform X1 [K10375]
* DSP (100442770): desmoplakin isoform X1 [K10381]
* PLEC (100457094): plectin isoform X1 [K10388]
* TRIM54 (100171694): tripartite motif-containing protein 54 [K10653]
* TRIM55 (100444127): tripartite motif-containing protein 55 isoform X1 [K10654]
* TRIM63 (100434716): E3 ubiquitin-protein ligase TRIM63 isoform X1 [K10655; EC 2.3.2.27]
* TNNC2 (100458757): troponin C, skeletal muscle isoform X1 [K12042]
* TNNI2 (100450388): troponin I, fast skeletal muscle isoform X1 [K12043]
* TNNI3 (100173211): troponin I, cardiac muscle [K12044]
* TNNT2 (100460438): troponin T, cardiac muscle isoform X2 [K12045]
* TNNT3 (100451754): troponin T, fast skeletal muscle isoform X1 [K12046]
* 100442237: actin, alpha cardiac muscle 1 [K12314]
* ACTG2 (100434347): actin, gamma-enteric smooth muscle [K12315]
* MYBPC1 (100439878): myosin-binding protein C, slow-type isoform X1 [K12557]
* MYBPC2 (100458636): myosin-binding protein C, fast-type [K12558]
* SGCD (100455875): delta-sarcoglycan isoform X2 [K12563]
* SGCG (100457742): gamma-sarcoglycan [K12564]
* SGCA (100461016): alpha-sarcoglycan [K12565]
* SGCB (100172796): beta-sarcoglycan [K12566]
* TTN (100435464): titin isoform X1 [K12567; EC 2.7.11.1]
* MYBPC3 (100452875): myosin-binding protein C, cardiac-type isoform X1 [K12568]
* EMD (100447568): emerin [K12569]
* LMNA (100432939): lamin [K12641]
* PKP2 (100458828): plakophilin 2 [K12642]
* MYL3 (100174572): myosin light chain 3 [K12749]
* MYL4 (100444983): myosin light chain 4 isoform X1 [K12750]
* MYL5 (100455740): myosin light chain 5 [K12753]
* MYL7 (112134321): myosin regulatory light chain 2, atrial isoform isoform X1 [K12754]
* MYL9 (100172462): myosin regulatory light polypeptide 9 [K12755]
* MYL11 (100449813): myosin regulatory light chain 11 [K12758]
* ELN (100433764): elastin [K14211]
* FHL1 (100189735): four and a half LIM domains protein 1 precursor [K14365]
* FHL2 (100451668): four and a half LIM domains protein 2 isoform X1 [K14380]
* SDC2 (100441931): syndecan-2 [K16336]
* SDC3 (100451538): syndecan 3 [K16337]
* SDC4 (100174444): syndecan-4 precursor [K16338]
* 100454412: LOW QUALITY PROTEIN: syndecan-4-like [K16338]
* THBS1 (100453386): thrombospondin-1 isoform X2 [K16857]
* FBLN1 (100450462): fibulin 1/2 [K17307]
* FBLN2 (103890064): fibulin 1/2 [K17307]
* OBSCN (100451393): obscurin isoform X1 [K17531; EC 2.7.11.1]
* MYH6 (100448481): myosin-6 [K17751]
* 100448828: myosin-7 [K17751]
* NEB (100442615): nebulin [K18267]
* SYNE1 (100445190): nesprin-1 [K19326]
* SYNE2 (100459950): nesprin-2 [K19346]
* SUN1 (100189739): SUN domain-containing protein 1/2 [K19347]
* SUN2 (100453061): SUN domain-containing protein 1/2 [K19347]
* LBR (100174610): delta(14)-sterol reductase LBR [K19532; EC 1.3.1.70]
* COL3A1 (100457897): collagen alpha-1(III) chain [K19720]
* COL5A3 (100433115): collagen alpha-3(V) chain isoform X1 [K19721]
* COL5A1 (100434171): collagen alpha-1(V) chain isoform X1 [K19721]
* COL11A2 (100435198): collagen alpha-2(XI) chain isoform X1 [K19721]
* COL24A1 (100444661): collagen alpha-1(XXIV) chain [K19721]
* COL27A1 (100447831): collagen alpha-1(XXVII) chain isoform X1 [K19721]
* COL11A1 (100450166): collagen alpha-1(XI) chain isoform X1 [K19721]
* COL5A2 (100457541): collagen alpha-2(V) chain [K19721]
* PDLIM7 (100436763): PDZ and LIM domain protein 7 isoform X5 [K19867]
* PDLIM5 (100442749): PDZ and LIM domain protein 5 isoform X2 [K19867]
* LDB3 (100451245): LOW QUALITY PROTEIN: LIM domain-binding protein 3 [K19867]
* MYOT (100447797): myotilin isoform X1 [K19875]
* TCAP (100451416): telethonin [K19879]
* ACTN2 (100435438): alpha-actinin-2 isoform X1 [K21073]
* ACTN3 (100439754): alpha-actinin-3 [K21073]
* ANKRD1 (100459680): ankyrin repeat domain-containing protein 1 [K21433]
* ANKRD2 (100438659): ankyrin repeat domain-containing protein 2 [K21434]
* 100443513: ankyrin repeat domain-containing protein 23 isoform X1 [K21438]
* SYNE3 (100432321): nesprin-3 [K21761]
* MYPN (100442941): myopalladin isoform X1 [K22028]
* LMOD3 (100439918): leiomodin-3 [K22030]
* LMOD2 (100457215): LOW QUALITY PROTEIN: leiomodin-2 [K22030]
* LMOD1 (100459323): leiomodin-1 isoform X1 [K22030]
* SSPN (100433938): sarcospan isoform X1 [K22194]
* FBN3 (100435838): fibrillin-3 isoform X1 [K23342]
* FBN2 (100436379): fibrillin-2 isoform X1 [K23342]
* PDLIM3 (100442019): PDZ and LIM domain protein 3 isoform X1 [K23353]
* PDLIM4 (100447796): PDZ and LIM domain protein 4 isoform X3 [K23353]
* PDLIM1 (100450138): PDZ and LIM domain protein 1 [K23353]
* PDLIM2 (100457098): PDZ and LIM domain protein 2 [K23353]
* SPTBN2 (100436821): spectrin beta chain, non-erythrocytic 2 [K23932]
* FMNL1 (100442726): formin-like protein 1 isoform X1 [K23957]
* FMNL2 (100445158): formin-like protein 2 isoform X1 [K23957]
* FMNL3 (100448956): formin-like protein 3 isoform X4 [K23957]
* INF2 (100172485): inverted formin-2 [K23958]
* SNTA1 (100433616): alpha-1-syntrophin isoform X1 [K24063]
* SNTB2 (100431707): beta-2-syntrophin [K24064]
* SNTB1 (100438751): beta-1-syntrophin isoform X1 [K24064]
* SYNPO2 (100446681): synaptopodin-2 isoform X1 [K24066]
* MYH13 (100431713): myosin-13 [K24220]
* MYH4 (100432085): myosin-4 [K24220]
* MYH3 (100432466): myosin-3 [K24220]
* MYH15 (100446668): myosin-15 [K24220]
* MYH7B (100449485): myosin-7B [K24220]
* MYH1 (100461430): myosin-1 [K24220]
* MYH2 (100462059): myosin-2 [K24220]
* MYH8 (100462425): myosin-8 isoform X1 [K24220]
* FHL3 (100454119): four and a half LIM domains protein 3 [K24414]
* NRAP (100435551): nebulin-related-anchoring protein isoform X1 [K24421]
* MYBPH (100440017): myosin-binding protein H [K24494]
* MYBPHL (100459085): myosin-binding protein H-like isoform X1 [K24494]
* MYOM2 (100172777): myomesin-2 [K24495]
* MYOM3 (100174334): myomesin-3 [K24495]
* MYOM1 (100452534): myomesin-1 [K24495]
* NEBL (100454212): nebulette [K25865]
* MYOZ2 (100173530): myozenin-2 [K26050]
* MYOZ1 (100435915): myozenin-1 [K26050]
* MYOZ3 (100437264): myozenin-3 [K26050]
* DTNA (100432966): dystrobrevin alpha isoform X1 [K26998]
* SGCE (100172605): epsilon-sarcoglycan [K27061]
* SGCZ (100457940): zeta-sarcoglycan isoform X1 [K27062]
* XIRP2 (100450667): xin actin-binding repeat-containing protein [K27381]
* XIRP1 (100453906): xin actin-binding repeat-containing protein [K27381]
* CKM (100455238): creatine kinase M-type isoform X1 [K27382; EC 2.7.3.2]
* FLNC (100447210): filamin-C isoform X1 [K27393]
* TMEM43 (100172804): transmembrane protein 43 [K27488]
